Fluorobenzoate degradation - Rhodococcus jostii
KEGG pathway rha00364
Organism: Rhodococcus jostii (Prokaryotes > Bacteria > Actinomycetota > Rhodococcus)
Projected from a reference pathway through KEGG orthologs, so not all of it need apply to this organism.
Class: Metabolism > Xenobiotics biodegradation and metabolism

Reactions:
  2-Bromomaleylacetate => 2-Maleylacetate. 2-Bromomaleylacetate + NADH + H+ <=> 2-Maleylacetate + NAD+ + Bromide (R07781, EC 1.3.1.32). Catalysed by maleylacetate reductase: RHA1_ro01858, macA (RHA1_ro11309), RHA1_ro08510, RHA1_ro02996.
  Bromoxynil => 3,5-Dibromo-4-hydroxybenzamide. Bromoxynil + H2O <=> 3,5-Dibromo-4-hydroxybenzamide (R07780, EC 4.2.1.84). Catalysed by nitrile hydratase subunit alpha: nthA (RHA1_ro00360); nitrile hydratase subunit beta: nthB (RHA1_ro00361).
  2-Fluorobenzoate => 2-Fluorocyclohexadiene-cis,cis-1,2-diol-1-carboxylate. 2-Fluorobenzoate + NADH + H+ + Oxygen <=> 2-Fluorocyclohexadiene-cis,cis-1,2-diol-1-carboxylate + NAD+ (R08100, EC 1.14.12.10). Catalysed by benzoate/toluate 1,2-dioxygenase subunit alpha: benA (RHA1_ro02384); benzoate/toluate 1,2-dioxygenase subunit beta: benB (RHA1_ro02385); benzoate/toluate 1,2-dioxygenase reductase component: benC (RHA1_ro02386).
  2-Fluorobenzoate => 6-Fluorocyclohexadiene-cis,cis-1,2-diol-1-carboxylate. 2-Fluorobenzoate + NADH + H+ + Oxygen <=> 6-Fluorocyclohexadiene-cis,cis-1,2-diol-1-carboxylate + NAD+ (R08101, EC 1.14.12.10). Catalysed by benzoate/toluate 1,2-dioxygenase subunit alpha: benA; benzoate/toluate 1,2-dioxygenase subunit beta: benB; benzoate/toluate 1,2-dioxygenase reductase component: benC.
  3-Fluorocatechol => 2-Fluoro-cis,cis-muconate. 3-Fluorocatechol + Oxygen <=> 2-Fluoro-cis,cis-muconate (R08114, EC 1.13.11.1). Catalysed by catechol 1,2-dioxygenase: catA2 (RHA1_ro02515), RHA1_ro08511, RHA1_ro08069, tcpC (RHA1_ro01857), catA (RHA1_ro02373).
  5-Fluoromuconolactone => 2-Maleylacetate. 5-Fluoromuconolactone + H2O <=> 2-Maleylacetate + Hydrofluoric acid (R08120, EC 3.1.1.45). Catalysed by carboxymethylenebutenolidase: RHA1_ro02271, RHA1_ro04129, RHA1_ro01784, RHA1_ro03727.
  4-Fluorocatechol => 3-Fluoro-cis,cis-muconate. 4-Fluorocatechol + Oxygen <=> 3-Fluoro-cis,cis-muconate (R08115, EC 1.13.11.1). Catalysed by catechol 1,2-dioxygenase: catA2, RHA1_ro08511, RHA1_ro08069, tcpC, catA.
  3-Fluoro-cis,cis-muconate <=> 4-Fluoromuconolactone (R08116, EC 5.5.1.1). Catalysed by muconate cycloisomerase: catB (RHA1_ro02372).
  4-Fluoromuconolactone => 2-Maleylacetate. 4-Fluoromuconolactone + H2O <=> 2-Maleylacetate + Hydrofluoric acid (R08121, EC 3.1.1.45). Catalysed by carboxymethylenebutenolidase: RHA1_ro02271, RHA1_ro04129, RHA1_ro01784, RHA1_ro03727.
  3-Fluorobenzoate => 3-Fluorocyclohexadiene-cis,cis-1,2-diol-1-carboxylate. 3-Fluorobenzoate + NADH + Oxygen + H+ <=> 3-Fluorocyclohexadiene-cis,cis-1,2-diol-1-carboxylate + NAD+ (R08108, EC 1.14.12.10). Catalysed by benzoate/toluate 1,2-dioxygenase subunit alpha: benA; benzoate/toluate 1,2-dioxygenase subunit beta: benB; benzoate/toluate 1,2-dioxygenase reductase component: benC.
  3-Fluorocyclohexadiene-cis,cis-1,2-diol-1-carboxylate => 3-Fluorocatechol. 3-Fluorocyclohexadiene-cis,cis-1,2-diol-1-carboxylate + NAD+ <=> 3-Fluorocatechol + NADH + CO2 + H+ (R08111, EC 1.3.1.25). Catalysed by dihydroxycyclohexadiene carboxylate dehydrogenase: benD (RHA1_ro02387).
  3-Fluorobenzoate => 5-Fluorocyclohexadiene-cis,cis-1,2-diol-1-carboxylate. 3-Fluorobenzoate + NADH + H+ + Oxygen <=> 5-Fluorocyclohexadiene-cis,cis-1,2-diol-1-carboxylate + NAD+ (R08109, EC 1.14.12.10). Catalysed by benzoate/toluate 1,2-dioxygenase subunit alpha: benA; benzoate/toluate 1,2-dioxygenase subunit beta: benB; benzoate/toluate 1,2-dioxygenase reductase component: benC.
  5-Fluorocyclohexadiene-cis,cis-1,2-diol-1-carboxylate => 4-Fluorocatechol. 5-Fluorocyclohexadiene-cis,cis-1,2-diol-1-carboxylate + NAD+ <=> 4-Fluorocatechol + NADH + CO2 + H+ (R08112, EC 1.3.1.25). Catalysed by dihydroxycyclohexadiene carboxylate dehydrogenase: benD.
  4-Fluorobenzoate => 4-Fluorocyclohexadiene-cis,cis-1,2-diol-1-carboxylate. 4-Fluorobenzoate + NADH + H+ + Oxygen <=> 4-Fluorocyclohexadiene-cis,cis-1,2-diol-1-carboxylate + NAD+ (R08110, EC 1.14.12.10). Catalysed by benzoate/toluate 1,2-dioxygenase subunit alpha: benA; benzoate/toluate 1,2-dioxygenase subunit beta: benB; benzoate/toluate 1,2-dioxygenase reductase component: benC.
  4-Fluorocyclohexadiene-cis,cis-1,2-diol-1-carboxylate => 4-Fluorocatechol. 4-Fluorocyclohexadiene-cis,cis-1,2-diol-1-carboxylate + NAD+ <=> 4-Fluorocatechol + NADH + CO2 + H+ (R08113, EC 1.3.1.25). Catalysed by dihydroxycyclohexadiene carboxylate dehydrogenase: benD.
